Organism: Candidatus Glomeribacter gigasporarum BEG34. Proteins placed by automatic annotation (unreviewed entries).

Sub-pathway: 7,8-dihydroneopterin triphosphate from GTP
Step 1 of 1: GTP cyclohydrolase I (EC 3.5.4.16). Genes: folE (CAGGBEG34_300029, G2JAM7)
  GTP + H2O = 7,8-dihydroneopterin 3'-triphosphate + formate + H(+) [RHEA:17473]

Pathway: 7,8-dihydroneopterin triphosphate biosynthesis (cofactor biosynthesis) in Candidatus Glomeribacter gigasporarum BEG34.
